Organism: Halococcoides cellulosivorans HArcel1T, genome GCF_003058365.1 (Euryarchaeota); 5 of 10 orthologous groups of one pathway present.

- ThrA, Homoserine dehydrogenase (COG0460; EC 1.1.1.3): HARCEL1_RS03585 (WP_108381229.1, 318 aa)
  (1) L-homoserine + NAD(+) = L-aspartate 4-semialdehyde + NADH + H(+). (2) L-homoserine + NADP(+) = L-aspartate 4-semialdehyde + NADPH + H(+)
- MET2, Homoserine O-acetyltransferase (COG2021; EC 2.3.1.31): HARCEL1_RS06680 (WP_108381777.1, 400 aa)
  L-homoserine + acetyl-CoA = O-acetyl-L-homoserine + CoA
- MET17, O-acetylhomoserine sulfhydrylase (COG2873; EC 2.5.1.49): HARCEL1_RS06685 (WP_108381778.1, 430 aa), HARCEL1_RS13175 (WP_108384012.1, 429 aa)
  O-acetyl-L-homoserine + methanethiol = L-methionine + acetate + H(+)
- MetE, Methionine synthase II (cobalamin-independent) (COG0620; EC 2.1.1.14): HARCEL1_RS09815 (WP_108382967.1, 349 aa), HARCEL1_RS09820 (WP_108382969.1, 325 aa)
  5-methyltetrahydropteroyltri-L-glutamate + L-homocysteine = tetrahydropteroyltri-L-glutamate + L-methionine
- MetK2, Archaeal S-adenosylmethionine synthetase (COG1812; EC 2.5.1.6): HARCEL1_RS08080 (WP_108382187.1, 400 aa)
  L-methionine + ATP + H2O = S-adenosyl-L-methionine + phosphate + diphosphate
Not found in this genome: MetA (COG1897), MetC (COG0626), MetH1 (COG0646), MetH2 (COG1410), MetK (COG0192)

Pathway or system: Methionine biosynthesis.
